A KEGG organism pathway
Organism: Luteolibacter sp. LG18 (Prokaryotes > Bacteria > Verrucomicrobiota > Luteolibacter)
Genes are placed on KEGG's reference pathway by orthology. The organism may not use every step.

[Genes]
- rppH (llg_22630): RNA pyrophosphohydrolase [K08311; EC 3.6.1.-]
- eno (llg_41740): enolase [K01689; EC 4.2.1.11]
- pnp (llg_21500): polyribonucleotide nucleotidyltransferase [K00962; EC 2.7.7.8]
- rhlE-2 (llg_34870): ATP-dependent RNA helicase RhlE [K11927; EC 5.6.2.7]
- rnr (llg_06000): ribonuclease R [K12573; EC 3.1.13.1]
- llg_05310: RNA helicase [K05592; EC 5.6.2.7]
- llg_04820: hypothetical protein [K03654; EC 5.6.2.4]
- llg_17960: ATP-dependent DNA helicase RecQ [K03654; EC 5.6.2.4]
- llg_00660: hypothetical protein [K03628]
- rho (llg_02810): transcription termination factor Rho [K03628]
- pfkA_1 (llg_13750): ATP-dependent 6-phosphofructokinase [K00850; EC 2.7.1.11]
- dnaK_1 (llg_06060): chaperone protein DnaK [K04043]
- dnaK_2 (llg_08770): chaperone protein DnaK [K04043]
- groL (llg_06040): 60 kDa chaperonin [K04077; EC 5.6.1.7]
- ppk (llg_37200): polyphosphate kinase [K00937; EC 2.7.4.1]

The pathway described above: RNA degradation - Luteolibacter sp. LG18
KEGG pathway lui03018
Class: Genetic Information Processing > Folding, sorting and degradation

The correct processing, quality control and turnover of cellular RNA molecules are critical to many aspects in the expression of genetic information. In eukaryotes, two major pathways of mRNA decay exist and both pathways are initiated by poly(A) shortening of the mRNA. In the 5' to 3' pathway, this is followed by decapping which then permits the 5' to 3' exonucleolytic degradation of transcripts. In the 3' to 5' pathway, the exosome, a large multisubunit complex, plays a key role. The exosome exists in archaeal cells, too. In bacteria, endoribonuclease E, a key enzyme involved in RNA decay and processing, organizes a protein complex called degradosome. RNase E or R interacts with the phosphate-dependent exoribonuclease polynucleotide phosphorylase, DEAD-box helicases, and additional factors in the RNA-degrading complex.
